L-arginine biosynthesis in Croceimicrobium hydrocarbonivorans

Class: Amino-acid biosynthesis. Proteins placed by automatic annotation (unreviewed entries).

Sub-pathway: carbamoyl phosphate from bicarbonate
Step 1 of 1: carbamoyl-phosphate synthase (glutamine-hydrolyzing) (EC 6.3.5.5). Genes: carA (H4K34_13385, A0A7H0VCB6)
  hydrogencarbonate + L-glutamine + 2 ATP + H2O = carbamoyl phosphate + L-glutamate + 2 ADP + phosphate + 2 H(+) [RHEA:18633]
  L-glutamine + H2O = L-glutamate + NH4(+) [RHEA:15889]
